Methane metabolism - Candidatus Planktophila limnetica
KEGG pathway plim00680
Organism: Candidatus Planktophila limnetica (Prokaryotes > Bacteria > Actinomycetota > Planktophila)
The steps and any description are KEGG's general ones. This genome's genes are matched to them by orthology.
Class: Metabolism > Energy metabolism

Methane is metabolized principally by methanotrophs and methanogens in the global carbon cycle. Methanotrophs consume methane as the only source of carbon, while methanogens produce methane as a metabolic byproduct. Methylotrophs, which are microorganisms that can obtain energy for growth by oxidizing one-carbon compounds, such as methanol and methane, are situated between methanotrophs and methanogens. Methanogens can obtain energy for growth by converting a limited number of substrates to methane under anaerobic conditions. Three types of methanogenic pathways are known: CO2 to methane, methanol to methane, and acetate to methane. Methanogens use 2-mercaptoethanesulfonate (CoM; coenzyme M) as the terminal methyl carrier in methanogenesis and have four enzymes for CoM biosynthesis. Coenzyme B-Coenzyme M heterodisulfide reductase (Hdr), requiring for the final reaction steps of methanogenic pathway, is divided into two types: cytoplasmic HdrABC in most methanogens and membrane-bound HdrED in Methanosarcina species. In methanotrophs and methyltrophs methane is oxidized to form formaldehyde, which is at the diverging point for further oxidation to CO2 for energy source and assimilation for biosynthesis. There are three pathways that convert formaldehyde to C2 or C3 compounds: serine pathway, ribulose monophosphate pathway, and xylulose monophosphate pathway. The first two pathways are found in prokaryotes and the third is found in yeast. As a special case of methylotrophs, various amines can be used as carbon sources in trimethylamine metabolism.

Serine biosynthesis, glycerate-3P => serine (module M00020, partly present)
1. 3-Phospho-D-glycerate => 3-Phosphonooxypyruvate. Reaction R01513. No gene is listed for this step.
2. 3-Phosphonooxypyruvate => O-Phospho-L-serine. O-Phospho-L-serine + 2-Oxoglutarate <=> 3-Phosphonooxypyruvate + L-Glutamate (R04173, EC 2.6.1.52). Catalysed by phosphoserine aminotransferase: PHILAsVB114_00815.
3. O-Phospho-L-serine => L-Serine. O-Phospho-L-serine + H2O <=> L-Serine + Orthophosphate (R00582, EC 3.1.3.3). Catalysed by phosphoserine phosphatase: PHILAsVB114_03385.

Formaldehyde assimilation, ribulose monophosphate pathway (module M00345, partly present)
1. D-Ribulose 5-phosphate + Formaldehyde => D-arabino-Hex-3-ulose 6-phosphate. Reaction R05338. No gene is listed for this step.
2. D-arabino-Hex-3-ulose 6-phosphate => D-Fructose 6-phosphate. Reaction R05339. No gene is listed for this step.
3. D-Fructose 6-phosphate => D-Fructose 1,6-bisphosphate. ATP + D-Fructose 6-phosphate <=> ADP + D-Fructose 1,6-bisphosphate (R00756, EC 2.7.1.11). Catalysed by ATP-dependent phosphofructokinase / diphosphate-dependent phosphofructokinase: PHILAsVB114_04280.
4. D-Fructose 1,6-bisphosphate <=> D-Glyceraldehyde 3-phosphate. D-Fructose 1,6-bisphosphate <=> Glycerone phosphate + D-Glyceraldehyde 3-phosphate (R01068, EC 4.1.2.13). Catalysed by fructose-bisphosphate aldolase, class II: PHILAsVB114_00400.

Further reactions
Glycine => L-Serine. 5,10-Methylenetetrahydrofolate + Glycine + H2O <=> Tetrahydrofolate + L-Serine (R00945, EC 2.1.2.1). Catalysed by glycine hydroxymethyltransferase: PHILAsVB114_05790.
2-Phospho-D-glycerate <=> Phosphoenolpyruvate. 2-Phospho-D-glycerate <=> Phosphoenolpyruvate + H2O (R00658, EC 4.2.1.11). Catalysed by enolase 1/2/3: PHILAsVB114_00990.
Phosphoenolpyruvate => Oxaloacetate. Orthophosphate + Oxaloacetate <=> H2O + Phosphoenolpyruvate + CO2 (R00345, EC 4.1.1.31). Catalysed by phosphoenolpyruvate carboxylase: PHILAsVB114_00970.
Oxaloacetate => (S)-Malate. (S)-Malate + NAD+ <=> Oxaloacetate + NADH + H+ (R00342, EC 1.1.1.37). Catalysed by malate dehydrogenase: PHILAsVB114_01530.
Acetate <=> Acetyl-CoA. ATP + Acetate + CoA <=> AMP + Diphosphate + Acetyl-CoA (R00235, EC 6.2.1.1). Catalysed by acetyl-CoA synthetase: PHILAsVB114_00395.
(2R)-3-Sulfolactate => 3-Sulfopyruvate. (2R)-3-Sulfolactate + NAD+ <=> 3-Sulfopyruvate + NADH + H+ (R07136, EC 1.1.1.37). Catalysed by malate dehydrogenase: PHILAsVB114_01530.
Trimethylamine => 2-(Methylthio)ethanesulfonate. Trimethylamine + Coenzyme M <=> 2-(Methylthio)ethanesulfonate + Dimethylamine (R09124, EC 2.1.1.250). Catalysed by trimethylamine---corrinoid protein Co-methyltransferase: PHILAsVB114_04860.
D-Fructose 1,6-bisphosphate => D-Fructose 6-phosphate. D-Fructose 1,6-bisphosphate + H2O <=> D-Fructose 6-phosphate + Orthophosphate (R00762, EC 3.1.3.11). Catalysed by fructose-1,6-bisphosphatase II: PHILAsVB114_05730.
L-Serine => 5,10-Methylenetetrahydromethanopterin. L-Serine + 5,6,7,8-Tetrahydromethanopterin <=> 5,10-Methylenetetrahydromethanopterin + Glycine + H2O (R09099, EC 2.1.2.1). Catalysed by glycine hydroxymethyltransferase: PHILAsVB114_05790.
2-Phospho-D-glycerate <=> 3-Phospho-D-glycerate (R01518, EC 5.4.2.11). Catalysed by 2,3-bisphosphoglycerate-dependent phosphoglycerate mutase: PHILAsVB114_00680.
Formate => CO2. Formate + NAD+ <=> H+ + CO2 + NADH (R00519, EC 1.17.1.9). Catalysed by formate dehydrogenase iron-sulfur subunit: PHILAsVB114_04905; formate dehydrogenase subunit gamma: PHILAsVB114_04910.
